Organism: Longimonas halophila. Proteins placed by automatic annotation (unreviewed entries).

Sub-pathway: protoheme from protoporphyrin-IX
Step 1 of 1: protoporphyrin ferrochelatase (EC 4.98.1.1); coproporphyrin ferrochelatase (EC 4.99.1.9). Genes: hemH (CRI93_08600, A0A2H3NNX0)
  heme b + 2 H(+) = protoporphyrin IX + Fe(2+) [RHEA:22584]
  Fe-coproporphyrin III + 2 H(+) = coproporphyrin III + Fe(2+) [RHEA:49572]

Not placed at a step:
Member: coproporphyrinogen III oxidase (coproporphyrin-forming) (EC 1.3.3.15). Genes: hemG (CRI93_09155, A0A2H3P6Z3)
  coproporphyrinogen III + 3 O2 = coproporphyrin III + 3 H2O2 [RHEA:43436]

Pathway: protoheme biosynthesis (porphyrin-containing compound metabolism) in Longimonas halophila.
